Organism: Cupriavidus alkaliphilus. Proteins placed by automatic annotation (unreviewed entries).

Sub-pathway: CO(2) and NH(3) from urea (urease route)
Step 1 of 1: urease (EC 3.5.1.5). Genes: ureA (FHX61_002954, A0A1C3VCU6), ureB (FHX61_002952, A0A329ASQ1), ureC (FHX61_002951, A0A7W4VB31)
  urea + 2 H2O + H(+) = hydrogencarbonate + 2 NH4(+) [RHEA:20557]

Pathway: urea degradation (nitrogen metabolism) in Cupriavidus alkaliphilus.
